Fatty Acid Degradation in Deinococcus indicus DR1
Subsystem of EMBL GEMs Deinococcus indicus DR1, a genome-scale metabolic model of Deinococcus indicus DR1. It holds 3 reactions and 3 genes.
The model file names no subsystems; reactions are grouped by the subsystem or pathway that their identifiers have in BiGG, VMH, KEGG or MetaCyc, so a group may be only a fragment of its pathway.

1. Acyl-CoA dehydrogenase (butanoyl-CoA) (ACOAD1), EC 1.3.99.2
   Crotonoyl-CoA + H+ + NADH → Butanoyl-CoA + NAD+  (cytosol)
   Genes: WP_088247495.1 or WP_088248009.1

2. Acyl-CoA dehydrogenase (hexanoyl-CoA) (ACOAD2), EC 1.3.1.44
   H+ + Trans-Hex-2-enoyl-CoA + NADH → Hexanoyl-CoA (n-C6:0CoA) + NAD+  (cytosol)
   Genes: WP_088247495.1

3. Fatty acid  CoA ligase  tetradecanoate (FACOAL140)
   ATP + CoA + Tetradecanoate (n-C14:0) → AMP + Diphosphate + Tetradecanoyl-CoA (n-C14:0CoA)  (cytosol)
   Genes: WP_088247237.1

Genes: WP_088247495.1, WP_088248009.1, WP_088247237.1